A KEGG organism pathway
Organism: Flammeovirga sp. MY04 (Prokaryotes > Bacteria > Bacteroidota > Flammeovirga)
The steps and any description are KEGG's general ones. This genome's genes are matched to them by orthology.

Reaction sequence 1:
Step 1: Phosphatidate => CDP-diacylglycerol. CTP + Phosphatidate <=> Diphosphate + CDP-diacylglycerol (R01799, EC 2.7.7.41). Catalysed by phosphatidate cytidylyltransferase: MY04_2709.
Step 2: CDP-diacylglycerol => Phosphatidylserine. CDP-diacylglycerol + L-Serine <=> CMP + Phosphatidylserine (R01800, EC 2.7.8.8). Catalysed by CDP-diacylglycerol---serine O-phosphatidyltransferase: pssA (MY04_1063).
Step 3: Phosphatidylserine => Phosphatidylethanolamine. Phosphatidylserine <=> Phosphatidylethanolamine + CO2 (R02055, EC 4.1.1.65). Catalysed by phosphatidylserine decarboxylase: MY04_0025.

Further reactions:
* sn-Glycero-3-phosphocholine => sn-Glycerol 3-phosphate + Choline. sn-Glycero-3-phosphocholine + H2O <=> Choline + sn-Glycerol 3-phosphate (R01030, EC 3.1.4.46). Catalysed by glycerophosphoryl diester phosphodiesterase: MY04_2764, MY04_3814.
* sn-Glycerol 3-phosphate <=> Glycerone phosphate. sn-Glycerol 3-phosphate + NAD+ <=> Glycerone phosphate + NADH + H+ (R00842, EC 1.1.1.94). Catalysed by glycerol-3-phosphate dehydrogenase (NAD(P)+): MY04_1547.
* 1-Acyl-sn-glycerol 3-phosphate => Phosphatidate. Phosphatidate + CoA <=> 1-Acyl-sn-glycerol 3-phosphate + Acyl-CoA (R02241, EC 2.3.1.51). Catalysed by 1-acyl-sn-glycerol-3-phosphate acyltransferase: MY04_3470.
* sn-Glycerol 3-phosphate <=> Glycerone phosphate. sn-Glycerol 3-phosphate + NADP+ <=> Glycerone phosphate + NADPH + H+ (R00844, EC 1.1.1.94). Catalysed by glycerol-3-phosphate dehydrogenase (NAD(P)+): MY04_1547.
* sn-Glycerol 3-phosphate <=> Glycerone phosphate. sn-Glycerol 3-phosphate + FAD <=> Glycerone phosphate + FADH2 (R00848, EC 1.1.5.3). Catalysed by glycerol-3-phosphate dehydrogenase: MY04_0950.
* sn-Glycero-3-phosphoethanolamine => Ethanolamine + sn-Glycerol 3-phosphate. sn-Glycero-3-phosphoethanolamine + H2O <=> Ethanolamine + sn-Glycerol 3-phosphate (R01470, EC 3.1.4.46). Catalysed by glycerophosphoryl diester phosphodiesterase: MY04_2764, MY04_3814.

The pathway described above: Glycerophospholipid metabolism - Flammeovirga sp. MY04
KEGG pathway flm00564
Class: Metabolism > Lipid metabolism

Modules complete in this genome:
* Phosphatidylethanolamine (PE) biosynthesis, PA => PS => PE (M00093)
